NADH dehydrogenase in Candidatus Vesicomyosocius okutanii HA

Genome GCF_000010405.1 (Gammaproteobacteria); 14 of 15 orthologous groups present.

- NuoB, NADH:ubiquinone oxidoreductase 20 kD subunit (chain B) or related Fe-S oxidoreductase (COG0377; EC 7.1.1.2): COSY_RS01135 (WP_011929630.1, 159 aa)
- NuoD, NADH:ubiquinone oxidoreductase 49 kD subunit (chain D) (COG0649; EC 7.1.1.2): COSY_RS01145 (WP_011929632.1, 417 aa)
- NuoK, NADH:ubiquinone oxidoreductase subunit 11 or 4L (chain K) (COG0713; EC 7.1.1.2): COSY_RS01180 (WP_011929639.1, 101 aa)
- NuoA, NADH:ubiquinone oxidoreductase subunit 3 (chain A) (COG0838; EC 7.1.1.2): COSY_RS01130 (WP_011929629.1, 118 aa)
- NuoJ, NADH:ubiquinone oxidoreductase subunit 6 (chain J) (COG0839; EC 7.1.1.2): COSY_RS01175 (WP_011929638.1, 203 aa)
- NuoC, NADH:ubiquinone oxidoreductase 27 kD subunit (chain C) (COG0852; EC 7.1.1.2): COSY_RS01140 (WP_011929631.1, 204 aa)
- NuoH, NADH:ubiquinone oxidoreductase subunit 1 (chain H) (COG1005; EC 7.1.1.2): COSY_RS01165 (WP_011929636.1, 357 aa)
- NuoN, NADH:ubiquinone oxidoreductase subunit 2 (chain N) (COG1007; EC 7.1.1.2): COSY_RS01195 (WP_011929642.1, 484 aa)
- NuoM, NADH:ubiquinone oxidoreductase subunit 4 (chain M) (COG1008; EC 7.1.1.2): COSY_RS01190 (WP_011929641.1, 501 aa)
- NuoL, Membrane H+-translocase/NADH:ubiquinone oxidoreductase subunit 5 (chain L)/Multisubunit Na+/H+ antiporter, MnhA subunit (COG1009; EC 7.1.1.2): COSY_RS01185 (WP_011929640.1, 653 aa)
- NuoG, NADH dehydrogenase/NADH:ubiquinone oxidoreductase 75 kD subunit (chain G) (COG1034; EC 7.1.1.2): COSY_RS01160 (WP_011929635.1, 753 aa)
- NuoI, Formate hydrogenlyase subunit 6/NADH:ubiquinone oxidoreductase 23 kD subunit (chain I) (COG1143; EC 7.1.1.2): COSY_RS01170 (WP_011929637.1, 163 aa), COSY_RS01445 (WP_011929691.1, 77 aa)
- NuoF, NADH:ubiquinone oxidoreductase, NADH-binding 51 kD subunit (chain F) (COG1894; EC 7.1.1.2): COSY_RS01155 (WP_011929634.1, 422 aa)
- NuoE, NADH:ubiquinone oxidoreductase 24 kD subunit (chain E) (COG1905; EC 7.1.1.2): COSY_RS01150 (WP_011929633.1, 157 aa)
Not found in this genome: NDUFA12 (COG3761)
